Organism: Hymenobacter gelipurpurascens. Proteins placed by automatic annotation (unreviewed entries).

Sub-pathway: thiamine diphosphate from thiamine phosphate
Step 1 of 1: thiamine-phosphate kinase (EC 2.7.4.16). Genes: thiL (SAMN06265337_0234, A0A212T3G5)
  thiamine phosphate + ATP = thiamine diphosphate + ADP [RHEA:15913]

Pathway: thiamine diphosphate biosynthesis (cofactor biosynthesis) in Hymenobacter gelipurpurascens.
